# Gi Adrenergic Smooth Muscle Contraction (SMP0126916, PW128531)

Organism: Mus musculus
Category: Metabolite Pathway / Physiological
Propagated by homology from PW128509

## Description
The adrenergic receptors or adrenoceptors are a class of G protein-coupled receptors that are targets of many catecholamines like norepinephrine (noradrenaline) and epinephrine (adrenaline) produced by the body, but also many medications like beta blockers, beta-2 (β2) agonists and alpha-2 (α2) agonists, which are used to treat high blood pressure and asthma, for example. The α2, on the other hand, couples to Gi, which causes a decrease in neurotransmitter release, as well as a decrease of cAMP activity resulting in smooth muscle contraction. Gi protein alpha subunit is a family of heterotrimeric G protein alpha subunits. This family is also commonly called the Gi/o (Gi /Go ) family or Gi/o/z/t family to include closely related family members. G alpha subunits may be referred to as Gi alpha, Gαi, or Giα. The general function of Gi/o/z/t is to activate intracellular signaling pathways in response to activation of cell surface G protein-coupled receptors (GPCRs). GPCRs function as part of a three-component system of receptor-transducer-effector. The transducer in this system is a heterotrimeric G protein, composed of three subunits: a Gα protein such as Giα, and a complex of two tightly linked proteins called Gβ and Gγ in a Gβγ complex. When not stimulated by a receptor, Gα is bound to GDP and to Gβγ to form the inactive G protein trimer. When the receptor binds an activating ligand outside the cell (such as a hormone or neurotransmitter), the activated receptor acts as a guanine nucleotide exchange factor to promote GDP release from and GTP binding to Gα, which drives dissociation of GTP-bound Gα from Gβγ. GTP-bound Gα and Gβγ are then freed to activate their respective downstream signaling enzymes. Gi proteins primarily inhibit the cAMP dependent pathway by inhibiting adenylyl cyclase activity, decreasing the production of cAMP from ATP, which, in turn, results in decreased activity of cAMP-dependent protein kinase. Therefore, the ultimate effect of Gi is the inhibition of the cAMP-dependent protein kinase. The Gβγ liberated by activation of Gi and Go proteins is particularly able to activate downstream signaling to effectors such as G protein-coupled inwardly-rectifying potassium channels (GIRKs). Contraction of smooth muscle is initiated by a Ca2+-mediated change in the thick filaments, whereas in striated muscle Ca2+ mediates contraction by changes in the thin filaments. In response to specific stimuli in smooth muscle, the intracellular concentration of Ca2+ increases, and this activator Ca2+ combines with the acidic protein calmodulin. This complex activates MLC kinase to phosphorylate the light chain of myosin (Fig. 1). Cytosolic Ca2+ is increased through Ca2+ release from intracellular stores (sarcoplasmic reticulum) as well as entry from the extracellular space through Ca2+ channels (receptor-operated Ca2+ channels). Agonists (norepinephrine, angiotensin II, endothelin, etc.) binding to serpentine receptors, coupled to a heterotrimeric G protein, stimulate phospholipase C activity. This enzyme is specific for the membrane lipid phosphatidylinositol 4,5-bisphosphate to catalyze the formation of two potent second messengers: inositol trisphosphate (IP3) and diacylglycerol (DG). The binding of IP3 to receptors on the sarcoplasmic reticulum results in the release of Ca2+ into the cytosol. DG, along with Ca2+, activates protein kinase C (PKC), which phosphorylates specific target proteins. There are several isozymes of PKC in smooth muscle, and each has a tissue-specific role (e.g., vascular, uterine, intestinal, etc.). In many cases, PKC has contraction-promoting effects such as phosphorylation of L-type Ca2+ channels or other proteins that regulate cross-bridge cycling.

## Proteins
Myosin light chain kinase, smooth muscle (Mylk, Q9ERD3); Guanine nucleotide-binding protein G(i) subunit alpha-1 (Gnai1, B2RSH2); Myosin light chain 3 (Myl3, Q9CQZ2); Inositol 1,4,5-trisphosphate receptor type 1 (Itpr1, Q99LG5); Voltage-dependent L-type calcium channel subunit beta-1 (Cacnb1, Q9EPT9); Guanine nucleotide-binding protein G(I)/G(S)/G(T) subunit beta-1 (Gnb1, P62874); Guanine nucleotide-binding protein G(I)/G(S)/G(O) subunit gamma-12 (Gng12, Q544P3); Calmodulin; Phospholipase

## Genes in the diagram
Prkca

## Compounds and other labels in the diagram
Adenylyl cyclase; Calcium; diacylglycerol; Epinephrine; Guanosine diphosphate; Guanosine triphosphate; Guanosine triphosphate adenosine; Inositol 1,4,5-trisphosphate; Magnesium; Manganese; Norepinephrine; Phosphatidylinositol 4,5-bisphosphate; Potassium; Protein; Triphosphate

## References
PMID 29126136, PMID 3113327, PMID 31043612, PMID 11313909